Organism: Solanum tuberosum
Source: MapMan bin assignment (Mercator4 v7, UniTato)

Genes assigned to this bin (1):
- Soltu.DM.08G007480

MapMan bin: Protein modification > acetylation > NatC N-terminal acetylase complex > auxiliary component *(NAA38)
Identifier: 18.2.3.3
Parent bin: Protein modification > acetylation > NatC N-terminal acetylase complex
